L-serine biosynthesis in Micromonospora halophytica

Class: Amino-acid biosynthesis. Proteins placed by automatic annotation (unreviewed entries).

Sub-pathway: L-serine from 3-phospho-D-glycerate
Step 1 of 3: phosphoglycerate dehydrogenase (EC 1.1.1.95); 2-oxoglutarate reductase (EC 1.1.1.399). Genes: GA0070560_11152 (A0A1C5IG32)
  (2R)-3-phosphoglycerate + NAD(+) = 3-phosphooxypyruvate + NADH + H(+) [RHEA:12641]
  (R)-2-hydroxyglutarate + NAD(+) = 2-oxoglutarate + NADH + H(+) [RHEA:49612]
Step 2 of 3: phosphoserine transaminase (EC 2.6.1.52). Genes: GA0070560_117110 (A0A1C5IWS5)
  O-phospho-L-serine + 2-oxoglutarate = 3-phosphooxypyruvate + L-glutamate [RHEA:14329]
  4-(phosphooxy)-L-threonine + 2-oxoglutarate = (R)-3-hydroxy-2-oxo-4-phosphooxybutanoate + L-glutamate [RHEA:16573]
